Organism: Methylococcus capsulatus Bath, genome GCF_000008325.1 (Gammaproteobacteria); 1 of 2 orthologous groups of one pathway present.

- AdhE, Succinate-semialdehyde dehydrogenase (COG1012; EC 1.2.1.16): MCA_RS08650 (WP_010961010.1, 491 aa)
  (1) succinate semialdehyde + NADP(+) + H2O = succinate + NADPH + 2 H(+). (2) succinate semialdehyde + NAD(+) + H2O = succinate + NADH + 2 H(+)
Not found in this genome: PutA (COG0506)

Pathway or system: Proline degradation.
